Aromatic Compound degradation in Xanthomonas oryzae pv oryzae PXO99A
Subsystem of EMBL GEMs Xanthomonas oryzae pv oryzae PXO99A, a genome-scale metabolic model of Xanthomonas oryzae pv oryzae PXO99A. It holds 3 reactions and 1 gene.
The model file names no subsystems; reactions are grouped by the subsystem or pathway that their identifiers have in BiGG, VMH, KEGG or MetaCyc, so a group may be only a fragment of its pathway.

1. Benzoylsuccinyl-CoA thiolase
   CoA + 4 H+ + O-Succinylbenzoyl-CoA <-> Succinyl-CoA + Benzoyl-CoA  (cytosol)

2. Succinyl:benzoate CoA transferase
   4 H+ + Succinyl-CoA + Benzoate <-> Succinate + Benzoyl-CoA  (cytosol)
   Genes: WP_011258270.1

3. Succinyl:4-hydroxybenzoate CoA transferase
   4-Hydroxybenzoate + Succinyl-CoA <-> Succinate + 4 hydroxybenoyl CoA  (cytosol)
   Genes: WP_011258270.1